MapMan bin: Vesicle trafficking > ER export trafficking > protein cargo receptor activities > P24 GPI-anchor protein cargo receptor complex > component p24-beta
Species: Capsicum annuum
Database: MapMan bin assignment (PLAZA 5.0)
Identifier: 22.1.2.1.1
Parent bin: Vesicle trafficking > ER export trafficking > protein cargo receptor activities > P24 GPI-anchor protein cargo receptor complex

Genes assigned to this bin (5):
- CAN.G1435.11
- CAN.G478.15
- CAN.G623.19
- CAN.G638.88
- CAN.G791.4
